9838 (GEMsforTrophicLevels): Leukotriene metabolism (part 1 of 2)
Organism: Camelus dromedarius
170 reactions and 168 genes.

1. Gamma-Glutamyltransferase (HMR_1084), EC 2.3.2.2
   H+ + leukotriene C4 => 5-L-gamma-glutamyl + LTD4  (extracellular)
   Genes: GGT6 or GGT7 or GGT5 or GGT1
   Evidence: PMID 6122208

2. Membrane Dipeptidase (HMR_1085), EC 3.4.13.19
   H2O + LTD4 => glycine + leukotriene E4  (extracellular)
   Genes: ENSCDRG00005016306 or LOC105088420 or DPEP1
   Evidence: PMID 3563417, 6293969

3. HMR_1088, EC 2.3.1.-
   CoA + H+ + N-acetyl-LTE4 <=> acetyl-CoA + leukotriene E4  (cytosol)
   Genes: ZDHHC5 or LPCAT2 or ZDHHC12 or ZDHHC22 or ZDHHC7 or LPCAT4 or MBOAT7 or ZDHHC3 or LPCAT1 or NAA60 or ZDHHC16 or ZDHHC18 or PNPLA3 or ENSCDRG00005007595 or ENSCDRG00005007841 or ZDHHC9 or YKT6 or NAA10 or ZDHHC13 or ZDHHC1 or NAT9 or ZDHHC23 or ENSCDRG00005013501 or LCLAT1 or NAA50 or SH3GLB1 or DGAT2L6 or ZDHHC24 or ZDHHC21 or ZDHHC17 or MBOAT2 or ZDHHC4 or PORCN or ZDHHC20 or PLA2G15 or ENSCDRG00005017778 or NAT10 or ENSCDRG00005018012 or ZDHHC14 or ENSCDRG00005018045 or MBOAT1 or GLYATL3 or LPGAT1 or MBOAT4 or NAA40 or HHAT or ESCO2 or ZDHHC2 or ESCO1 or ZDHHC19 or NAA20 or ZDHHC15 or ENSCDRG00005021246 or ZDHHC6
   Evidence: PMID 9870464, 9755286, 10833489, 9526099

4. HMR_1087
   H+ + leukotriene E4 => 11-trans-LTE4  (cytosol)

5. HMR_1091, EC 2.3.1.-
   CoA + H+ + N-acetyl-LTE4 <=> acetyl-CoA + leukotriene E4  (nucleus)
   Genes: ZDHHC5 or LPCAT2 or ZDHHC12 or ZDHHC22 or ZDHHC7 or LPCAT4 or MBOAT7 or ZDHHC3 or LPCAT1 or NAA60 or ZDHHC16 or ZDHHC18 or PNPLA3 or ENSCDRG00005007595 or ENSCDRG00005007841 or ZDHHC9 or YKT6 or NAA10 or ZDHHC13 or ZDHHC1 or NAT9 or ZDHHC23 or ENSCDRG00005013501 or LCLAT1 or NAA50 or SH3GLB1 or DGAT2L6 or ZDHHC24 or ZDHHC21 or ZDHHC17 or MBOAT2 or ZDHHC4 or PORCN or ZDHHC20 or PLA2G15 or ENSCDRG00005017778 or NAT10 or ENSCDRG00005018012 or ZDHHC14 or ENSCDRG00005018045 or MBOAT1 or GLYATL3 or LPGAT1 or MBOAT4 or NAA40 or HHAT or ESCO2 or ZDHHC2 or ESCO1 or ZDHHC19 or NAA20 or ZDHHC15 or ENSCDRG00005021246 or ZDHHC6
   Evidence: PMID 9870464, 9755286, 10833489, 9526099

6. HMR_1093, EC 1.13.11.31, 1.13.11.34
   5,6-epoxytetraene + H2O + NADP+ <=> H+ + leukotriene A4 + NADPH + O2  (cytosol)
   Genes: ALOX5 or ALOX12
   Evidence: PMID 10224163, 9870464, 11323741

7. HMR_1080, EC 3.3.2.6, 3.4.11.6
   H2O + leukotriene A4 => leukotriene B4  (cytosol)
   Genes: LTA4H or RNPEP
   Evidence: PMID 6490615, 2995393

8. HMR_1100, EC 1.1.1.184
   leukotriene B4 + NAD+ => 12-keto-LTB4 + H+ + NADH  (cytosol)
   Genes: LOC105089844 or ENSCDRG00005003078 or CBR3 or LOC105102407
   Evidence: PMID 9862787, 11368003, 9799565

9. HMR_1107, EC 1.14.13.30
   12-keto-LTB4 + H+ + NADPH + O2 => 12-oxo-20-hydroxy-LTB4 + H2O + NADP+  (cytosol)
   Genes: ENSCDRG00005021565 or ENSCDRG00005021568 or ENSCDRG00005021576 or ENSCDRG00005021579 or ENSCDRG00005021586 or ENSCDRG00005021598
   Evidence: PMID 9799565, 9862787, 11368003

10. HMR_1109, EC 1.14.13.30
   12-oxo-20-hydroxy-LTB4 + H+ + NADPH + O2 => 12-oxo-20-dihydroxy-LTB4 + H2O + NADP+  (cytosol)
   Genes: ENSCDRG00005021565 or ENSCDRG00005021568 or ENSCDRG00005021576 or ENSCDRG00005021579 or ENSCDRG00005021586 or ENSCDRG00005021598
   Evidence: PMID 9799565, 9862787, 11368003

11. HMR_1111, EC 1.14.13.30
   12-oxo-20-dihydroxy-LTB4 + H+ + NADPH + O2 => 12-oxo-20-trihydroxy-LTB4 + H2O + NADP+  (cytosol)
   Genes: ENSCDRG00005021565 or ENSCDRG00005021568 or ENSCDRG00005021576 or ENSCDRG00005021579 or ENSCDRG00005021586 or ENSCDRG00005021598
   Evidence: PMID 9799565, 9862787, 11368003

12. HMR_1114
   12-oxo-20-carboxy-LTB4 + H+ + H2O <=> 12-oxo-20-trihydroxy-LTB4  (cytosol)
   Evidence: PMID 9799565, 9862787, 11368003

13. HMR_1113
   12,20-dioxo-LTB4 + H2O <=> 12-oxo-20-dihydroxy-LTB4  (cytosol)
   Evidence: PMID 9799565, 9862787, 11368003

14. HMR_1119, EC 2.5.1.18
   12-keto-LTB4 + GSH <=> 12-oxo-c-LTB3  (cytosol)
   Genes: PTGES or MGST2 or GSTZ1 or GSTM3 or LOC105085651 or ENSCDRG00005002386 or MGST3 or GSTK1 or LOC105095002 or GSTO1 or HPGDS or LOC105099546 or LOC105099535 or MGST1
   Evidence: PMID 8244977

15. HMR_1123, EC 1.1.1.184
   10,11-dihydro-12R-hydroxy-LTC4 + NADP+ <=> 12-oxo-c-LTB3 + H+ + NADPH  (cytosol)
   Genes: LOC105089844 or ENSCDRG00005003078 or CBR3 or LOC105102407
   Evidence: PMID 8244977

16. HMR_1228, EC 1.3.1.-
   12-keto-LTB4 + H+ + NADH => 10,11-dihydro-12-oxo-LTB4 + NAD+  (cytosol)
   Genes: PTGR1 or HSD17B12 or TECRL
   Evidence: PMID 9862787, 8244977

17. HMR_1231, EC 1.1.1.184
   10,11-dihydro-12-oxo-LTB4 + H+ + NADPH => 10,11-dihydro-LTB4 + NADP+  (cytosol)
   Genes: LOC105089844 or ENSCDRG00005003078 or CBR3 or LOC105102407
   Evidence: PMID 9862787, 8244977

18. HMR_1234, EC 1.14.13.30
   10,11-dihydro-LTB4 + H+ + NADPH + O2 => 20-OH-10,11-dihydro-LTB4 + H2O + NADP+  (cytosol)
   Genes: ENSCDRG00005021565 or ENSCDRG00005021568 or ENSCDRG00005021576 or ENSCDRG00005021579 or ENSCDRG00005021586 or ENSCDRG00005021598
   Evidence: PMID 9862787, 8244977

19. HMR_1236, EC 1.14.13.30
   20-OH-10,11-dihydro-LTB4 + H+ + NADPH + O2 => 10,11-dihydro-20-dihydroxy-LTB4 + H2O + NADP+  (cytosol)
   Genes: ENSCDRG00005021565 or ENSCDRG00005021568 or ENSCDRG00005021576 or ENSCDRG00005021579 or ENSCDRG00005021586 or ENSCDRG00005021598
   Evidence: PMID 9862787, 8244977

20. HMR_1238, EC 1.14.13.30
   10,11-dihydro-20-dihydroxy-LTB4 + H+ + NADPH + O2 => 10,11-dihydro-20-trihydroxy-LTB4 + H2O + NADP+  (cytosol)
   Genes: ENSCDRG00005021565 or ENSCDRG00005021568 or ENSCDRG00005021576 or ENSCDRG00005021579 or ENSCDRG00005021586 or ENSCDRG00005021598
   Evidence: PMID 9862787, 8244977

21. HMR_1241
   10,11-dihydro-20-trihydroxy-LTB4 <=> 20-COOH-10,11-dihydro-LTB4 + H+ + H2O  (cytosol)

22. HMR_1244, EC 1.1.1.184
   20-COOH-10,11-dihydro-LTB4 + NADP+ => 20-COOH-LTB4 + H+ + NADPH  (cytosol)
   Genes: LOC105089844 or ENSCDRG00005003078 or CBR3 or LOC105102407
   Evidence: PMID 9862787, 8847485

23. HMR_1132, EC 1.2.1.3
   20-COOH-LTB4 + 2 H+ + NADH <=> 20-oxo-LTB4 + H2O + NAD+  (cytosol)
   Genes: ALDH7A1 or ALDH9A1 or ALDH2 or ENSCDRG00005016860
   Evidence: PMID 9799565, 9862787, 11368003

24. Alcohol Dehydrogenase (HMR_1129), EC 1.1.1.1
   20-OH-LTB4 + NAD+ <=> 20-oxo-LTB4 + H+ + NADH  (cytosol)
   Genes: LOC105089541 or ADH4 or ADH5 or LOC105089543 or ADHFE1
   Evidence: PMID 9862787, 11368003, 9799565

25. HMR_1248, EC 6.2.1.3
   20-COOH-LTB4 + ATP + CoA <=> 20-CoA-20-oxo-LTB4 + AMP + PPi  (cytosol)
   Genes: ACSL6 or MEIKIN or ACSL3 or ACSL1 or ACSL4 or ACSBG1 or SLC27A2 or ACSL5 or ACSBG2
   Evidence: PMID 9784915

26. HMR_1263, EC 6.2.1.3
   10,11-dihydro-LTB4-CoA + AMP + PPi <=> 10,11-dihydro-LTB4 + ATP + CoA  (cytosol)
   Genes: ACSL6 or MEIKIN or ACSL3 or ACSL1 or ACSL4 or ACSBG1 or SLC27A2 or ACSL5 or ACSBG2
   Evidence: PMID 9784915

27. HMR_1285
   10,11-dihydro-12-epi-LTB4 <=> 10,11-dihydro-LTB4  (cytosol)
   Evidence: PMID 9862787, 8244977

28. Carbonyl Reductase (NADPH) (HMR_1280), EC 1.1.1.184
   10,11-dihydro-12-epi-LTB4 + NADP+ <=> 10,11-dihydro-12-oxo-LTB4 + H+ + NADPH  (cytosol)
   Genes: LOC105089844 or ENSCDRG00005003078 or CBR3 or LOC105102407

29. Leukotriene-B4 20-Monooxygenase (HMR_1126), EC 1.14.13.30
   H+ + leukotriene B4 + NADPH + O2 => 20-OH-LTB4 + H2O + NADP+  (cytosol)
   Genes: ENSCDRG00005021565 or ENSCDRG00005021568 or ENSCDRG00005021576 or ENSCDRG00005021579 or ENSCDRG00005021586 or ENSCDRG00005021598

30. HMR_1137, EC 1.14.13.30
   20-OH-LTB4 + H+ + NADPH + O2 => 20-dihydroxy-LTB4 + H2O + NADP+  (cytosol)
   Genes: ENSCDRG00005021565 or ENSCDRG00005021568 or ENSCDRG00005021576 or ENSCDRG00005021579 or ENSCDRG00005021586 or ENSCDRG00005021598
   Evidence: PMID 9799565, 9862787, 11368003

31. HMR_1139, EC 1.14.13.30
   20-dihydroxy-LTB4 + H+ + NADPH + O2 => 20-trihydroxy-LTB4 + H2O + NADP+  (cytosol)
   Genes: ENSCDRG00005021565 or ENSCDRG00005021568 or ENSCDRG00005021576 or ENSCDRG00005021579 or ENSCDRG00005021586 or ENSCDRG00005021598
   Evidence: PMID 9799565, 9862787, 11368003

32. Leukotriene-C4 Synthase (HMR_1081), EC 4.4.1.20
   GSH + leukotriene A4 => leukotriene C4  (cytosol)
   Genes: LTC4S
   Evidence: PMID 8052639, 7937884

33. HMR_4796, EC 2.3.2.2
   H2O + leukotriene C4 => glutamate + LTD4  (cytosol)
   Genes: GGT6 or GGT7 or GGT5 or GGT1
   Evidence: PMID 1968061

34. HMR_1092
   H2O + leukotriene A4 => 12-epi-LTB4  (cytosol)

35. HMR_1096, EC 1.13.11.31, 1.13.11.34
   H+ + leukotriene A4 + NADPH + O2 => 5,6-epoxytetraene + H2O + NADP+  (nucleus)
   Genes: ALOX5 or ALOX12
   Evidence: PMID 10224163, 9870464, 11323741

36. HMR_1098, EC 1.1.1.-
   13,14-dihydro-15-oxo-lipoxin A4 + NADP+ <=> 15-oxo-lipoxin A4 + H+ + NADPH  (cytosol)
   Genes: SDR42E1 or HSD17B14 or RDH12 or RDH14 or CTBP1 or RDH13 or ADH5 or HSD17B11 or HTATIP2 or RDH10 or HSD11B2 or HSD3B7 or CBR4 or BDH2 or WWOX or ENSCDRG00005016502 or MDH1B or LOC105097050 or SDR42E2 or HSD17B8 or HSD11B1L
   Evidence: PMID 10837478

37. HMR_1097, EC 1.1.1.141
   15-oxo-lipoxin A4 + H+ + NADH <=> lipoxin A4 + NAD+  (cytosol)
   Genes: ENSCDRG00005011773

38. HMR_1099, EC 1.1.1.141
   13,14-dihydro-15-oxo-lipoxin A4 + H+ + NADPH <=> 13,14-dihydro-lipoxin A4 + NADP+  (cytosol)
   Genes: ENSCDRG00005011773

39. HMR_1101, EC 1.1.1.184
   leukotriene B4 + NAD+ => 12-keto-LTB4 + H+ + NADH  (mitochondria)
   Genes: LOC105089844 or ENSCDRG00005003078 or CBR3 or LOC105102407
   Evidence: PMID 9862787, 11368003, 9799565

40. HMR_1120, EC 2.5.1.18
   12-keto-LTB4 + GSH <=> 12-oxo-c-LTB3  (mitochondria)
   Genes: PTGES or MGST2 or GSTZ1 or GSTM3 or LOC105085651 or ENSCDRG00005002386 or MGST3 or GSTK1 or LOC105095002 or GSTO1 or HPGDS or LOC105099546 or LOC105099535 or MGST1
   Evidence: PMID 8244977

41. HMR_1124, EC 1.1.1.184
   10,11-dihydro-12R-hydroxy-LTC4 + NADP+ <=> 12-oxo-c-LTB3 + H+ + NADPH  (mitochondria)
   Genes: LOC105089844 or ENSCDRG00005003078 or CBR3 or LOC105102407
   Evidence: PMID 8244977

42. HMR_1229, EC 1.3.1.-
   12-keto-LTB4 + H+ + NADH => 10,11-dihydro-12-oxo-LTB4 + NAD+  (mitochondria)
   Genes: PTGR1 or HSD17B12 or TECRL
   Evidence: PMID 9862787, 8244977

43. HMR_1232, EC 1.1.1.184
   10,11-dihydro-12-oxo-LTB4 + H+ + NADPH => 10,11-dihydro-LTB4 + NADP+  (mitochondria)
   Genes: LOC105089844 or ENSCDRG00005003078 or CBR3 or LOC105102407
   Evidence: PMID 9862787, 8244977

44. HMR_1264, EC 6.2.1.3
   10,11-dihydro-LTB4-CoA + AMP + PPi <=> 10,11-dihydro-LTB4 + ATP + CoA  (mitochondria)
   Genes: ACSL6 or MEIKIN or ACSL3 or ACSL1 or ACSL4 or ACSBG1 or SLC27A2 or ACSL5 or ACSBG2
   Evidence: PMID 9784915

45. HMR_1281, EC 1.1.1.184
   10,11-dihydro-12-epi-LTB4 + NADP+ <=> 10,11-dihydro-12-oxo-LTB4 + H+ + NADPH  (mitochondria)
   Genes: LOC105089844 or ENSCDRG00005003078 or CBR3 or LOC105102407

46. Carbonyl Reductase (NADPH) (HMR_1102), EC 1.1.1.184
   leukotriene B4 + NADP+ => 12-keto-LTB4 + H+ + NADPH  (mitochondria)
   Genes: LOC105089844 or ENSCDRG00005003078 or CBR3 or LOC105102407
   Evidence: PMID 7929234, 1326548

47. HMR_1103, EC 1.1.1.184
   leukotriene B4 + NAD+ => 12-keto-LTB4 + H+ + NADH  (endoplasmic reticulum)
   Genes: LOC105089844 or ENSCDRG00005003078 or CBR3 or LOC105102407
   Evidence: PMID 9862787, 11368003, 9799565

48. HMR_1108, EC 1.14.13.30
   12-keto-LTB4 + H+ + NADPH + O2 => 12-oxo-20-hydroxy-LTB4 + H2O + NADP+  (endoplasmic reticulum)
   Genes: ENSCDRG00005021565 or ENSCDRG00005021568 or ENSCDRG00005021576 or ENSCDRG00005021579 or ENSCDRG00005021586 or ENSCDRG00005021598
   Evidence: PMID 9799565, 9862787, 11368003

49. HMR_1110, EC 1.14.13.30
   12-oxo-20-hydroxy-LTB4 + H+ + NADPH + O2 => 12-oxo-20-dihydroxy-LTB4 + H2O + NADP+  (endoplasmic reticulum)
   Genes: ENSCDRG00005021565 or ENSCDRG00005021568 or ENSCDRG00005021576 or ENSCDRG00005021579 or ENSCDRG00005021586 or ENSCDRG00005021598
   Evidence: PMID 9799565, 9862787, 11368003

50. HMR_1112, EC 1.14.13.30
   12-oxo-20-dihydroxy-LTB4 + H+ + NADPH + O2 => 12-oxo-20-trihydroxy-LTB4 + H2O + NADP+  (endoplasmic reticulum)
   Genes: ENSCDRG00005021565 or ENSCDRG00005021568 or ENSCDRG00005021576 or ENSCDRG00005021579 or ENSCDRG00005021586 or ENSCDRG00005021598
   Evidence: PMID 9799565, 9862787, 11368003

51. HMR_1115
   12-oxo-20-carboxy-LTB4 + H+ + H2O <=> 12-oxo-20-trihydroxy-LTB4  (endoplasmic reticulum)
   Evidence: PMID 9799565, 9862787, 11368003

52. HMR_1121, EC 2.5.1.18
   12-keto-LTB4 + GSH <=> 12-oxo-c-LTB3  (endoplasmic reticulum)
   Genes: PTGES or MGST2 or GSTZ1 or GSTM3 or LOC105085651 or ENSCDRG00005002386 or MGST3 or GSTK1 or LOC105095002 or GSTO1 or HPGDS or LOC105099546 or LOC105099535 or MGST1
   Evidence: PMID 8244977

53. HMR_1105, EC 1.1.1.184
   leukotriene B4 + NADP+ => 12-keto-LTB4 + H+ + NADPH  (peroxisome)
   Genes: LOC105089844 or ENSCDRG00005003078 or CBR3 or LOC105102407
   Evidence: PMID 7929234, 1326548

54. HMR_1122, EC 2.5.1.18
   12-keto-LTB4 + GSH <=> 12-oxo-c-LTB3  (peroxisome)
   Genes: PTGES or MGST2 or GSTZ1 or GSTM3 or LOC105085651 or ENSCDRG00005002386 or MGST3 or GSTK1 or LOC105095002 or GSTO1 or HPGDS or LOC105099546 or LOC105099535 or MGST1
   Evidence: PMID 8244977

55. HMR_1125, EC 1.1.1.184
   10,11-dihydro-12R-hydroxy-LTC4 + NADP+ <=> 12-oxo-c-LTB3 + H+ + NADPH  (peroxisome)
   Genes: LOC105089844 or ENSCDRG00005003078 or CBR3 or LOC105102407
   Evidence: PMID 8244977

56. HMR_1230, EC 1.3.1.-
   12-keto-LTB4 + H+ + NADH => 10,11-dihydro-12-oxo-LTB4 + NAD+  (peroxisome)
   Genes: PTGR1 or HSD17B12 or TECRL
   Evidence: PMID 9862787, 8244977

57. HMR_1233, EC 1.1.1.184
   10,11-dihydro-12-oxo-LTB4 + H+ + NADPH => 10,11-dihydro-LTB4 + NADP+  (peroxisome)
   Genes: LOC105089844 or ENSCDRG00005003078 or CBR3 or LOC105102407
   Evidence: PMID 9862787, 8244977

58. HMR_1266, EC 6.2.1.3
   10,11-dihydro-LTB4-CoA + AMP + PPi <=> 10,11-dihydro-LTB4 + ATP + CoA  (peroxisome)
   Genes: ACSL6 or MEIKIN or ACSL3 or ACSL1 or ACSL4 or ACSBG1 or SLC27A2 or ACSL5 or ACSBG2
   Evidence: PMID 9784915

59. HMR_1282, EC 1.1.1.184
   10,11-dihydro-12-epi-LTB4 + NADP+ <=> 10,11-dihydro-12-oxo-LTB4 + H+ + NADPH  (peroxisome)
   Genes: LOC105089844 or ENSCDRG00005003078 or CBR3 or LOC105102407

60. HMR_1106, EC 1.1.1.184
   leukotriene B4 + NAD+ => 12-keto-LTB4 + H+ + NADH  (peroxisome)
   Genes: LOC105089844 or ENSCDRG00005003078 or CBR3 or LOC105102407
   Evidence: PMID 9862787, 11368003, 9799565

61. HMR_1116, EC 1.1.1.184
   12-oxo-10,11-dihydro-20-COOH-LTB4 + NADP+ <=> 12-oxo-20-carboxy-LTB4 + H+ + NADPH  (cytosol)
   Genes: LOC105089844 or ENSCDRG00005003078 or CBR3 or LOC105102407
   Evidence: PMID 8244977, 9862787

62. HMR_1117, EC 1.1.1.184
   12-oxo-10,11-dihydro-20-COOH-LTB4 + NADP+ <=> 12-oxo-20-carboxy-LTB4 + H+ + NADPH  (endoplasmic reticulum)
   Genes: LOC105089844 or ENSCDRG00005003078 or CBR3 or LOC105102407
   Evidence: PMID 8244977, 9862787

63. Leukotriene-B4 20-Monooxygenase (HMR_1127), EC 1.14.13.30
   H+ + leukotriene B4 + NADPH + O2 => 20-OH-LTB4 + H2O + NADP+  (mitochondria)
   Genes: ENSCDRG00005021565 or ENSCDRG00005021568 or ENSCDRG00005021576 or ENSCDRG00005021579 or ENSCDRG00005021586 or ENSCDRG00005021598

64. HMR_1130, EC 1.1.1.1
   20-OH-LTB4 + NAD+ <=> 20-oxo-LTB4 + H+ + NADH  (mitochondria)
   Genes: LOC105089541 or ADH4 or ADH5 or LOC105089543 or ADHFE1
   Evidence: PMID 9862787, 11368003, 9799565

65. HMR_1133, EC 1.2.1.3
   20-COOH-LTB4 + 2 H+ + NADH <=> 20-oxo-LTB4 + H2O + NAD+  (mitochondria)
   Genes: ALDH7A1 or ALDH9A1 or ALDH2 or ENSCDRG00005016860
   Evidence: PMID 9799565, 9862787, 11368003

66. HMR_1128, EC 1.14.13.30
   H+ + leukotriene B4 + NADPH + O2 => 20-OH-LTB4 + H2O + NADP+  (endoplasmic reticulum)
   Genes: ENSCDRG00005021565 or ENSCDRG00005021568 or ENSCDRG00005021576 or ENSCDRG00005021579 or ENSCDRG00005021586 or ENSCDRG00005021598

67. HMR_1131, EC 1.1.1.1
   20-OH-LTB4 + NAD+ <=> 20-oxo-LTB4 + H+ + NADH  (endoplasmic reticulum)
   Genes: LOC105089541 or ADH4 or ADH5 or LOC105089543 or ADHFE1
   Evidence: PMID 9862787, 11368003, 9799565

68. HMR_1134, EC 1.2.1.3
   20-COOH-LTB4 + 2 H+ + NADH <=> 20-oxo-LTB4 + H2O + NAD+  (endoplasmic reticulum)
   Genes: ALDH7A1 or ALDH9A1 or ALDH2 or ENSCDRG00005016860
   Evidence: PMID 9799565, 9862787, 11368003

69. HMR_1136
   20-dihydroxy-LTB4 <=> 20-oxo-LTB4 + H2O  (endoplasmic reticulum)
   Evidence: PMID 9799565, 9862787, 11368003

70. HMR_1138, EC 1.14.13.30
   20-OH-LTB4 + H+ + NADPH + O2 => 20-dihydroxy-LTB4 + H2O + NADP+  (endoplasmic reticulum)
   Genes: ENSCDRG00005021565 or ENSCDRG00005021568 or ENSCDRG00005021576 or ENSCDRG00005021579 or ENSCDRG00005021586 or ENSCDRG00005021598
   Evidence: PMID 9799565, 9862787, 11368003

71. HMR_1140, EC 1.14.13.30
   20-dihydroxy-LTB4 + H+ + NADPH + O2 => 20-trihydroxy-LTB4 + H2O + NADP+  (endoplasmic reticulum)
   Genes: ENSCDRG00005021565 or ENSCDRG00005021568 or ENSCDRG00005021576 or ENSCDRG00005021579 or ENSCDRG00005021586 or ENSCDRG00005021598
   Evidence: PMID 9799565, 9862787, 11368003

72. HMR_1142
   20-COOH-LTB4 + H+ + H2O <=> 20-trihydroxy-LTB4  (endoplasmic reticulum)
   Evidence: PMID 9799565, 9862787, 11368003

73. HMR_1146, EC 1.1.1.184
   5-oxo-6-trans-LTB4 + H+ + NADPH <=> 6-trans-LTB4 + NADP+  (cytosol)
   Genes: LOC105089844 or ENSCDRG00005003078 or CBR3 or LOC105102407
   Evidence: PMID 9694844

74. HMR_1147, EC 1.1.1.184
   5-oxo-6-trans-LTB4 + H+ + NADPH <=> 6-trans-LTB4 + NADP+  (mitochondria)
   Genes: LOC105089844 or ENSCDRG00005003078 or CBR3 or LOC105102407
   Evidence: PMID 9694844

75. HMR_1148, EC 1.1.1.184
   5-oxo-6-trans-LTB4 + H+ + NADPH <=> 6-trans-LTB4 + NADP+  (peroxisome)
   Genes: LOC105089844 or ENSCDRG00005003078 or CBR3 or LOC105102407
   Evidence: PMID 9694844

76. HMR_1149
   5-oxo-6-trans-LTB4 + H+ + NADPH <=> 6,7-dihydro-5-oxo-LTB4 + NADP+  (cytosol)
   Genes: LOC105096474 or LOC105091879 or LOC105087261 or LOC105087262 or LOC105103641 or ENSCDRG00005010591 or LOC105105287 or ENSCDRG00005013510 or ENSCDRG00005013573 or ENSCDRG00005014670 or LOC105093363 or ENSCDRG00005014805 or ENSCDRG00005015188 or ENSCDRG00005018180 or ENSCDRG00005018244 or LOC105086637 or ENSCDRG00005018413 or ENSCDRG00005019322 or ENSCDRG00005021579 or ENSCDRG00005021586

77. HMR_1153, EC 1.14.14.1
   6,7-dihydro-5-oxo-LTB4 + H+ + NADPH <=> 6,7-dihydro-LTB4 + NADP+  (cytosol)
   Genes: LOC105096474 or LOC105091879 or LOC105087261 or LOC105087262 or LOC105103641 or ENSCDRG00005010591 or LOC105105287 or ENSCDRG00005013510 or ENSCDRG00005013573 or ENSCDRG00005014670 or LOC105093363 or ENSCDRG00005014805 or ENSCDRG00005015188 or ENSCDRG00005018180 or ENSCDRG00005018244 or LOC105086637 or ENSCDRG00005018413 or ENSCDRG00005019322 or ENSCDRG00005021579 or ENSCDRG00005021586
   Evidence: PMID 9694844

78. HMR_1157, EC 6.2.1.3
   5-oxo-12(R)-hydroxy-eicosa-(8E,10E,14Z)-trienoyl-CoA + AMP + PPi <=> 6,7-dihydro-5-oxo-LTB4 + ATP + CoA  (cytosol)
   Genes: ACSL6 or MEIKIN or ACSL3 or ACSL1 or ACSL4 or ACSBG1 or SLC27A2 or ACSL5 or ACSBG2
   Evidence: PMID 9784915

79. HMR_1150
   5-oxo-6-trans-LTB4 + H+ + NADPH <=> 6,7-dihydro-5-oxo-LTB4 + NADP+  (mitochondria)
   Genes: LOC105096474 or LOC105091879 or LOC105087261 or LOC105087262 or LOC105103641 or ENSCDRG00005010591 or LOC105105287 or ENSCDRG00005013510 or ENSCDRG00005013573 or ENSCDRG00005014670 or LOC105093363 or ENSCDRG00005014805 or ENSCDRG00005015188 or ENSCDRG00005018180 or ENSCDRG00005018244 or LOC105086637 or ENSCDRG00005018413 or ENSCDRG00005019322 or ENSCDRG00005021579 or ENSCDRG00005021586

80. HMR_1154, EC 1.14.14.1
   6,7-dihydro-5-oxo-LTB4 + H+ + NADPH <=> 6,7-dihydro-LTB4 + NADP+  (mitochondria)
   Genes: LOC105096474 or LOC105091879 or LOC105087261 or LOC105087262 or LOC105103641 or ENSCDRG00005010591 or LOC105105287 or ENSCDRG00005013510 or ENSCDRG00005013573 or ENSCDRG00005014670 or LOC105093363 or ENSCDRG00005014805 or ENSCDRG00005015188 or ENSCDRG00005018180 or ENSCDRG00005018244 or LOC105086637 or ENSCDRG00005018413 or ENSCDRG00005019322 or ENSCDRG00005021579 or ENSCDRG00005021586
   Evidence: PMID 9694844

81. HMR_1158, EC 6.2.1.3
   5-oxo-12(R)-hydroxy-eicosa-(8E,10E,14Z)-trienoyl-CoA + AMP + PPi <=> 6,7-dihydro-5-oxo-LTB4 + ATP + CoA  (mitochondria)
   Genes: ACSL6 or MEIKIN or ACSL3 or ACSL1 or ACSL4 or ACSBG1 or SLC27A2 or ACSL5 or ACSBG2
   Evidence: PMID 9784915

82. HMR_1151
   5-oxo-6-trans-LTB4 + H+ + NADPH <=> 6,7-dihydro-5-oxo-LTB4 + NADP+  (endoplasmic reticulum)
   Genes: LOC105096474 or LOC105091879 or LOC105087261 or LOC105087262 or LOC105103641 or ENSCDRG00005010591 or LOC105105287 or ENSCDRG00005013510 or ENSCDRG00005013573 or ENSCDRG00005014670 or LOC105093363 or ENSCDRG00005014805 or ENSCDRG00005015188 or ENSCDRG00005018180 or ENSCDRG00005018244 or LOC105086637 or ENSCDRG00005018413 or ENSCDRG00005019322 or ENSCDRG00005021579 or ENSCDRG00005021586

83. HMR_1155, EC 1.14.14.1
   6,7-dihydro-5-oxo-LTB4 + H+ + NADPH <=> 6,7-dihydro-LTB4 + NADP+  (endoplasmic reticulum)
   Genes: LOC105096474 or LOC105091879 or LOC105087261 or LOC105087262 or LOC105103641 or ENSCDRG00005010591 or LOC105105287 or ENSCDRG00005013510 or ENSCDRG00005013573 or ENSCDRG00005014670 or LOC105093363 or ENSCDRG00005014805 or ENSCDRG00005015188 or ENSCDRG00005018180 or ENSCDRG00005018244 or LOC105086637 or ENSCDRG00005018413 or ENSCDRG00005019322 or ENSCDRG00005021579 or ENSCDRG00005021586
   Evidence: PMID 9694844